Gut microbiome atlas model msp_1401c: Primary bile acid biosynthesis
Organism: unclassified Olsenella (metagenomic species pangenome msp_1401c)
5 reactions.
The model file names no subsystems; reactions are grouped by the subsystem or pathway that their identifiers have in BiGG, VMH, KEGG or MetaCyc, so a group may be only a fragment of its pathway.

- H2O + Taurocholate <=> Taurine + Cholate in the cytosol. Taurocholate amidohydrolase (EC 3.5.1.24), no gene assigned.
- H2O + Taurochenodeoxycholate <=> Taurine + Chenodiol in the cytosol. chenodeoxycholoyltaurine amidohydrolase (EC 3.5.1.24, 3.5.1.74), no gene assigned.
- H2O + Glycochenodeoxycholate <=> Glycine + Chenodiol in the cytosol. Glycochenodeoxycholate amidohydrolase (EC 3.5.1.24), no gene assigned.
- H2O + Glycocholate <=> Glycine + Cholate in the cytosol. Glycocholate amidohydrolase (EC 3.5.1.24), no gene assigned.
- NADPH + O2 + H+ + 3alpha,7alpha-Dihydroxy-5beta-cholestan-26-al <=> H2O + NADP + 3alpha,7alpha-Dihydroxy-5beta-cholestanate in the cytosol. 3alpha,7alpha-dihydroxy-5beta-cholestanate,NADPH:oxygenoxidoreductase (26-hydroxylating) (EC 1.14.13.15), no gene assigned.